Tricarboxylic acid cycle in Lutibacter profundi

Class: Carbohydrate metabolism. Proteins placed by automatic annotation (unreviewed entries).

Sub-pathway: (S)-malate from fumarate
Step 1 of 1: fumarate hydratase (EC 4.2.1.2). Genes: fumC (Lupro_01135, A0A0X8G4J9)
  (S)-malate = fumarate + H2O [RHEA:12460]

Sub-pathway: isocitrate from oxaloacetate
Step 1 of 2: citrate synthase (unknown stereospecificity) (EC 2.3.3.16); citrate (Si)-synthase (EC 2.3.3.1). Genes: gltA (Lupro_04930, A0A0X8G5Y6)
  oxaloacetate + acetyl-CoA + H2O = citrate + CoA + H(+) [RHEA:16845]
Step 2 of 2: aconitate hydratase (EC 4.2.1.3). Genes: Lupro_01520 (A0A120IDY8)
  citrate = D-threo-isocitrate [RHEA:10336]

Sub-pathway: succinate from succinyl-CoA (ligase route)
Step 1 of 1: succinate--CoA ligase (ADP-forming) (EC 6.2.1.5); succinate--CoA ligase (GDP-forming) (EC 6.2.1.4). Genes: sucC (Lupro_03565, A0A0X8G5G8), sucD (Lupro_01685, A0A109RMT9)
  succinate + ATP + CoA = succinyl-CoA + ADP + phosphate [RHEA:17661]
  GTP + succinate + CoA = succinyl-CoA + GDP + phosphate [RHEA:22120]

Not placed at a step:
Other members. Genes: Lupro_04935 (A0A0X8G5W3)
